# Glycerophospholipid metabolism - Sideroxydans lithotrophicus
KEGG pathway slt00564
Organism: Sideroxydans lithotrophicus (Prokaryotes > Bacteria > Betaproteobacteria > Sideroxydans)
The steps and any description are KEGG's general ones. This genome's genes are matched to them by orthology.
Class: Metabolism > Lipid metabolism

## Phosphatidylethanolamine (PE) biosynthesis, PA => PS => PE (module M00093, complete in this genome)
Step 1: Phosphatidate => CDP-diacylglycerol. CTP + Phosphatidate <=> Diphosphate + CDP-diacylglycerol (R01799, EC 2.7.7.41). Catalysed by phosphatidate cytidylyltransferase: Slit_1646.
Step 2: CDP-diacylglycerol => Phosphatidylserine. CDP-diacylglycerol + L-Serine <=> CMP + Phosphatidylserine (R01800, EC 2.7.8.8). Catalysed by CDP-diacylglycerol---serine O-phosphatidyltransferase: Slit_2400.
Step 3: Phosphatidylserine => Phosphatidylethanolamine. Phosphatidylserine <=> Phosphatidylethanolamine + CO2 (R02055, EC 4.1.1.65). Catalysed by phosphatidylserine decarboxylase: Slit_2401.

## Further reactions
- 1,2-Diacyl-sn-glycerol => Phosphatidate. ATP + 1,2-Diacyl-sn-glycerol <=> ADP + Phosphatidate (R02240, EC 2.7.1.107). Catalysed by diacylglycerol kinase (ATP): Slit_2466.
- sn-Glycero-3-phosphocholine => sn-Glycerol 3-phosphate + Choline. sn-Glycero-3-phosphocholine + H2O <=> Choline + sn-Glycerol 3-phosphate (R01030, EC 3.1.4.46). Catalysed by glycerophosphoryl diester phosphodiesterase: Slit_2460.
- sn-Glycerol 3-phosphate <=> Glycerone phosphate. sn-Glycerol 3-phosphate + NAD+ <=> Glycerone phosphate + NADH + H+ (R00842, EC 1.1.1.94). Catalysed by glycerol-3-phosphate dehydrogenase (NAD(P)+): Slit_2280, Slit_2610.
- 1-Acyl-sn-glycerol 3-phosphate => Phosphatidate. Phosphatidate + CoA <=> 1-Acyl-sn-glycerol 3-phosphate + Acyl-CoA (R02241, EC 2.3.1.51). Catalysed by 1-acyl-sn-glycerol-3-phosphate acyltransferase: Slit_0471, Slit_2464.
- sn-Glycerol 3-phosphate <=> Glycerone phosphate. sn-Glycerol 3-phosphate + NADP+ <=> Glycerone phosphate + NADPH + H+ (R00844, EC 1.1.1.94). Catalysed by glycerol-3-phosphate dehydrogenase (NAD(P)+): Slit_2280, Slit_2610.
- sn-Glycerol 3-phosphate <=> Glycerone phosphate. sn-Glycerol 3-phosphate + FAD <=> Glycerone phosphate + FADH2 (R00848, EC 1.1.5.3). Catalysed by glycerol-3-phosphate dehydrogenase: Slit_2459; glycerol-3-phosphate dehydrogenase subunit C: Slit_0303.
- sn-Glycerol 3-phosphate => 1-Acyl-sn-glycerol 3-phosphate. Acyl phosphate + sn-Glycerol 3-phosphate <=> 1-Acyl-sn-glycerol 3-phosphate + Orthophosphate (R12241, EC 2.3.1.275). Catalysed by acyl phosphate:glycerol-3-phosphate acyltransferase: Slit_0347.
- sn-Glycero-3-phosphoethanolamine => Ethanolamine + sn-Glycerol 3-phosphate. sn-Glycero-3-phosphoethanolamine + H2O <=> Ethanolamine + sn-Glycerol 3-phosphate (R01470, EC 3.1.4.46). Catalysed by glycerophosphoryl diester phosphodiesterase: Slit_2460.
- Phosphatidylglycerophosphate => Phosphatidylglycerol. Phosphatidylglycerophosphate + H2O <=> Phosphatidylglycerol + Orthophosphate (R02029, EC 3.1.3.27). Catalysed by phosphatidylglycerophosphatase A: Slit_0658.
- CDP-diacylglycerol + Phosphatidylglycerol => Cardiolipin. Phosphatidylglycerol + CDP-diacylglycerol <=> Cardiolipin + CMP (R02030, EC 2.7.8.41). Catalysed by cardiolipin synthase (CMP-forming): Slit_1493.
- Phosphatidylglycerol => Cardiolipin. 2 Phosphatidylglycerol <=> Cardiolipin + Glycerol (R07390, EC 2.7.8.-). Catalysed by cardiolipin synthase A/B: Slit_0979.

## Compounds on the reference map, across all species
Acyl-CoA; L-Serine; Acetaldehyde; sn-Glycerol 3-phosphate; Glycerone phosphate; Choline; Phosphatidylcholine; Ethanolamine; CDP-diacylglycerol; CDP-choline; Phosphatidylglycerol; Ethanolamine phosphate; Phosphatidylethanolamine; Phosphatidate; CDP-glycerol; CDP-ethanolamine; Choline phosphate; sn-Glycerol 1-phosphate; 1,2-Diacyl-sn-glycerol; sn-Glycero-3-phosphocholine; 1-Acyl-sn-glycerol 3-phosphate; 1-Phosphatidyl-D-myo-inositol; N-Methylethanolamine phosphate; sn-Glycero-3-phosphoethanolamine; Phosphatidyl-N-methylethanolamine; Acetylcholine; Phosphatidylserine; Acylglycerone phosphate; 1-Acylglycerophosphoinositol; L-Serine-phosphoethanolamine; Phosphatidylglycerophosphate; 2-Acyl-sn-glycerol 3-phosphate; 1-Acyl-sn-glycero-3-phosphocholine; 2-Acyl-sn-glycero-3-phosphocholine; Phosphatidyl-N-dimethylethanolamine; 1-Acyl-sn-glycero-3-phosphoethanolamine; 3-(O-Geranylgeranyl)-sn-glycerol 1-phosphate; 2,3-Bis-(O-geranylgeranyl)-sn-glycerol 1-phosphate; 2-Acyl-sn-glycero-3-phosphoethanolamine; 2-Acyl-sn-glycero-3-phosphoserine; Aminoacyl-phosphatidylglycerol; Cardiolipin; Triethanolamine; Diethanolamine; Phosphodimethylethanolamine; CDP-2,3-bis-(O-geranylgeranyl)-sn-glycerol; 1-Acyl-sn-glycero-3-phosphoserine; 1-Acyl-sn-glycero-3-phosphoglycerol; Monolysocardiolipin; Diacylglycerylhomoserine; Diacylglyceryl-N,N,N-trimethylhomoserine; 2,3-Bis-(O-geranylgeranyl)-sn-glycero-1-phospho-L-serine; 2,3-Bis-(O-phytanyl)-sn-glycerol 1-phosphate; Heptaprenylglyceryl phosphate; Heptaprenylglycerol; Diacetylheptaprenylglycerol

## Modules complete in this genome
- Phosphatidylethanolamine (PE) biosynthesis, PA => PS => PE (M00093)

## Related pathways
- Glycolysis / Gluconeogenesis; Glycine, serine and threonine metabolism; Glycerolipid metabolism; Inositol phosphate metabolism; Pyruvate metabolism
